Hydrogen sulfide biosynthesis in Sphingomonas cavernae

Class: Sulfur metabolism. Proteins placed by automatic annotation (unreviewed entries).

Sub-pathway: sulfite from sulfate
Step 1 of 3: sulfate adenylyltransferase (EC 2.7.7.4). Genes: cysD (D3876_11835, A0A418WLJ3), cysD (D3876_13610, A0A418WMD8)
  sulfate + ATP + H(+) = adenosine 5'-phosphosulfate + diphosphate [RHEA:18133]
Step 1 of 3: sulfate adenylyltransferase (EC 2.7.7.4); adenylyl-sulfate kinase (EC 2.7.1.25). Genes: cysN (D3876_11830, A0A418WLD7), cysN (D3876_13605, A0A418WMD9)
  sulfate + ATP + H(+) = adenosine 5'-phosphosulfate + diphosphate [RHEA:18133]
  adenosine 5'-phosphosulfate + ATP = 3'-phosphoadenylyl sulfate + ADP + H(+) [RHEA:24152]
